MapMan bin: Nutrient uptake > nitrogen assimilation > ammonium assimilation > glutamate synthase activities > Fd-dependent glutamate synthase (Fd-GOGAT)
Species: Schrenkiella parvula
Database: MapMan bin assignment (PLAZA 5.0)
Identifier: 25.1.4.2.1
Parent bin: Nutrient uptake > nitrogen assimilation > ammonium assimilation > glutamate synthase activities

Genes assigned to this bin (2):
- Sp6g38610
- Sp4g23520
